# Phytohormone action > abscisic acid > perception and signalling > signal transducer (SDIR1)

Organism: Populus trichocarpa
Source: MapMan bin assignment (PLAZA 5.0)

Genes assigned to this bin (2):
- LOC7481521 (E3 ubiquitin-protein ligase SDIR1)
- LOC7490386 (E3 ubiquitin-protein ligase SDIR1)

Identifier: 11.1.2.5
Parent bin: Phytohormone action > abscisic acid > perception and signalling
